Pathway: Thiamine metabolism - Thermus parvatiensis
KEGG pathway tpar00730
Organism: Thermus parvatiensis (Prokaryotes > Bacteria > Deinococcota > Thermus)
Derived from the reference map by orthology, which does not show that the pathway is active here.
Class: Metabolism > Metabolism of cofactors and vitamins

Thiamine salvage pathway, HMP/HET => TMP (module M00899, partly present):
Step 1: 5-(2-Hydroxyethyl)-4-methylthiazole => 4-Methyl-5-(2-phosphooxyethyl)thiazole. Reaction R04448. No gene is listed for this step.
Step 2: New starting compound: 4-Amino-5-hydroxymethyl-2-methylpyrimidine => 4-Amino-2-methyl-5-(phosphooxymethyl)pyrimidine. ATP + 4-Amino-5-hydroxymethyl-2-methylpyrimidine <=> ADP + 4-Amino-2-methyl-5-(phosphooxymethyl)pyrimidine (R03471, EC 2.7.1.49). Catalysed by hydroxymethylpyrimidine/phosphomethylpyrimidine kinase: AV541_07255.
Step 3: 4-Amino-2-methyl-5-(phosphooxymethyl)pyrimidine => 4-Amino-5-hydroxymethyl-2-methylpyrimidine diphosphate. ATP + 4-Amino-2-methyl-5-(phosphooxymethyl)pyrimidine <=> ADP + 4-Amino-5-hydroxymethyl-2-methylpyrimidine diphosphate (R04509, EC 2.7.4.7). Catalysed by hydroxymethylpyrimidine/phosphomethylpyrimidine kinase: AV541_07255.
Step 4: 4-Amino-5-hydroxymethyl-2-methylpyrimidine diphosphate + 4-Methyl-5-(2-phosphooxyethyl)thiazole => Thiamin monophosphate. 4-Amino-5-hydroxymethyl-2-methylpyrimidine diphosphate + 4-Methyl-5-(2-phosphooxyethyl)thiazole <=> Diphosphate + Thiamin monophosphate (R03223, EC 2.5.1.3). Catalysed by thiamine-phosphate pyrophosphorylase: AV541_07285.

Further reactions:
  4-Amino-5-hydroxymethyl-2-methylpyrimidine diphosphate + 2-(2-Carboxy-4-methylthiazol-5-yl)ethyl phosphate => Thiamin monophosphate. 4-Amino-5-hydroxymethyl-2-methylpyrimidine diphosphate + 2-(2-Carboxy-4-methylthiazol-5-yl)ethyl phosphate <=> Thiamin monophosphate + Diphosphate + CO2 (R10712, EC 2.5.1.3). Catalysed by thiamine-phosphate pyrophosphorylase: AV541_07285.
  Glycine => Iminoglycine. Glycine + Oxygen <=> Iminoglycine + Hydrogen peroxide (R07463, EC 1.4.3.19). Catalysed by glycine oxidase: AV541_07270.
  Thiamin monophosphate => Thiamine. Thiamin monophosphate + H2O <=> Thiamine + Orthophosphate (R02135, EC 3.1.3.1). Catalysed by alkaline phosphatase: AV541_10660.
  Thiamine => Thiamin diphosphate. ATP + Thiamine <=> AMP + Thiamin diphosphate (R00619, EC 2.7.6.2). Catalysed by thiamine pyrophosphokinase: AV541_03665.
  Thiamin diphosphate => Thiamin triphosphate. Thiamin diphosphate + ADP <=> Thiamin triphosphate + AMP (R11319, EC 2.7.4.3). Catalysed by adenylate kinase: AV541_02410.
  N-Formyl-4-amino-5-aminomethyl-2-methylpyrimidine => 4-Amino-5-aminomethyl-2-methylpyrimidine. N-Formyl-4-amino-5-aminomethyl-2-methylpyrimidine + H2O <=> 4-Amino-5-aminomethyl-2-methylpyrimidine + Formate (R11313, EC 3.5.1.-). Catalysed by formylaminopyrimidine deformylase / aminopyrimidine aminohydrolase: AV541_09940.
  4-Amino-5-aminomethyl-2-methylpyrimidine => 4-Amino-5-hydroxymethyl-2-methylpyrimidine. 4-Amino-5-aminomethyl-2-methylpyrimidine + H2O <=> 4-Amino-5-hydroxymethyl-2-methylpyrimidine + Ammonia (R09993, EC 3.5.99.-). Catalysed by formylaminopyrimidine deformylase / aminopyrimidine aminohydrolase: AV541_09940.
  [Enzyme]-cysteine + L-Cysteine => [Enzyme]-S-sulfanylcysteine. [Enzyme]-cysteine + L-Cysteine <=> [Enzyme]-S-sulfanylcysteine + L-Alanine (R07460, EC 2.8.1.7). Catalysed by cysteine desulfurase: AV541_08435.
